Organism: Cellulosimicrobium funkei. Proteins placed by automatic annotation (unreviewed entries).

Sub-pathway: GDP-L-fucose from GDP-alpha-D-mannose
Step 2 of 2: GDP-L-fucose synthase (EC 1.1.1.271). Genes: fcl (SAMN05518682_2175, A0A1N6RY10)
  GDP-beta-L-fucose + NADP(+) = GDP-4-dehydro-alpha-D-rhamnose + NADPH + H(+) [RHEA:18885]

Pathway: GDP-L-fucose biosynthesis via de novo pathway (nucleotide-sugar biosynthesis) in Cellulosimicrobium funkei.
